Pathway: Pyrimidine metabolism - Caenorhabditis remanei (nematode)
KEGG pathway crq00240
Organism: Caenorhabditis remanei (nematode) (Eukaryotes > Animals > other Ecdysozoa > Nematodes)
Derived from the reference map by orthology, which does not show that the pathway is active here.
Class: Metabolism > Nucleotide metabolism

Pyrimidine degradation, uracil => beta-alanine, thymine => 3-aminoisobutanoate (module M00046, complete in this genome)
Step 1: Uracil <=> 5,6-Dihydrouracil. 5,6-Dihydrouracil + NADP+ <=> Uracil + NADPH + H+ (R00978, EC 1.3.1.2). Catalysed by dihydropyrimidine dehydrogenase (NADP+): GCK72_024429.
Step 2: 5,6-Dihydrouracil <=> 3-Ureidopropionate. 5,6-Dihydrouracil + H2O <=> 3-Ureidopropionate (R02269, EC 3.5.2.2). Catalysed by dihydropyrimidinase: GCK72_000187, GCK72_014410.
Step 3: 3-Ureidopropionate => beta-Alanine. 3-Ureidopropionate + H2O <=> beta-Alanine + CO2 + Ammonia (R00905, EC 3.5.1.6). Catalysed by beta-ureidopropionase: GCK72_006218.
Step 4: New starting compound: Thymine <=> (R)-5,6-Dihydrothymine. (R)-5,6-Dihydrothymine + NADP+ <=> Thymine + NADPH + H+ (R01415, EC 1.3.1.2). Catalysed by dihydropyrimidine dehydrogenase (NADP+): GCK72_024429.
Step 5: (R)-5,6-Dihydrothymine <=> (R)-3-Ureidoisobutyrate. (R)-5,6-Dihydrothymine + H2O <=> (R)-3-Ureidoisobutyrate (R03055, EC 3.5.2.2). Catalysed by dihydropyrimidinase: GCK72_000187, GCK72_014410.
Step 6: (R)-3-Ureidoisobutyrate => (R)-3-Amino-2-methylpropanoate. (R)-3-Ureidoisobutyrate + H2O <=> (R)-3-Amino-2-methylpropanoate + CO2 + Ammonia (R04666, EC 3.5.1.6). Catalysed by beta-ureidopropionase: GCK72_006218.

Pyrimidine ribonucleotide biosynthesis, UMP => UDP/UTP,CDP/CTP (module M00052, complete in this genome)
Step 1: UMP <=> UDP. ATP + UMP <=> ADP + UDP (R00158, EC 2.7.4.14). Catalysed by UMP-CMP kinase: GCK72_005408, GCK72_025470.
Step 2: UDP <=> UTP. ATP + UDP <=> ADP + UTP (R00156, EC 2.7.4.6). Catalysed by nucleoside-diphosphate kinase: GCK72_013956, GCK72_002405.
Step 3: UTP => CTP. ATP + UTP + Ammonia <=> ADP + Orthophosphate + CTP (R00571, EC 6.3.4.2). Catalysed by CTP synthase: GCK72_019818. Alternatively: ATP + UTP + L-Glutamine + H2O <=> ADP + Orthophosphate + CTP + L-Glutamate (R00573, EC 6.3.4.2). Catalysed by CTP synthase: GCK72_019818.
Step 4: CTP <=> CDP. ATP + CDP <=> ADP + CTP (R00570, EC 2.7.4.6). Catalysed by nucleoside-diphosphate kinase: GCK72_013956, GCK72_002405.

Deoxyribonucleotide biosynthesis, ADP/GDP/CDP/UDP => dATP/dGTP/dCTP/dUTP (module M00053, complete in this genome)
Step 1: ADP => dADP. dADP + Thioredoxin disulfide + H2O <=> Thioredoxin + ADP (R02017, EC 1.17.4.1). Catalysed by ribonucleoside-diphosphate reductase subunit M1: GCK72_009383; ribonucleoside-diphosphate reductase subunit M2: GCK72_008884.
Step 2: dADP => dATP. ATP + dADP <=> ADP + dATP (R01137, EC 2.7.4.6). Catalysed by nucleoside-diphosphate kinase: GCK72_013956, GCK72_002405.
Step 3: New starting compound: GDP => dGDP. dGDP + Thioredoxin disulfide + H2O <=> GDP + Thioredoxin (R02019, EC 1.17.4.1). Catalysed by ribonucleoside-diphosphate reductase subunit M1: GCK72_009383; ribonucleoside-diphosphate reductase subunit M2: GCK72_008884.
Step 4: dGDP => dGTP. ATP + dGDP <=> ADP + dGTP (R01857, EC 2.7.4.6). Catalysed by nucleoside-diphosphate kinase: GCK72_013956, GCK72_002405.
Step 5: New starting compound: CDP => dCDP. dCDP + Thioredoxin disulfide + H2O <=> Thioredoxin + CDP (R02024, EC 1.17.4.1). Catalysed by ribonucleoside-diphosphate reductase subunit M1: GCK72_009383; ribonucleoside-diphosphate reductase subunit M2: GCK72_008884.
Step 6: dCDP <=> dCTP. ATP + dCDP <=> ADP + dCTP (R02326, EC 2.7.4.6). Catalysed by nucleoside-diphosphate kinase: GCK72_013956, GCK72_002405.
Step 7: New starting compound: UDP => dUDP. dUDP + Thioredoxin disulfide + H2O <=> Thioredoxin + UDP (R02018, EC 1.17.4.1). Catalysed by ribonucleoside-diphosphate reductase subunit M1: GCK72_009383; ribonucleoside-diphosphate reductase subunit M2: GCK72_008884.
Step 8: dUDP <=> dUTP. ATP + dUDP <=> ADP + dUTP (R02331, EC 2.7.4.6). Catalysed by nucleoside-diphosphate kinase: GCK72_013956, GCK72_002405.

De novo pyrimidine biosynthesis, glutamine (+ PRPP) => UMP (module M00051, partly present)
Step 1: L-Glutamine => Carbamoyl phosphate. 2 ATP + L-Glutamine + HCO3- + H2O <=> 2 ADP + Orthophosphate + L-Glutamate + Carbamoyl phosphate (R00575, EC 6.3.5.5). Catalysed by carbamoyl-phosphate synthase / aspartate carbamoyltransferase / dihydroorotase: GCK72_004896.
Step 2: Carbamoyl phosphate => N-Carbamoyl-L-aspartate. Carbamoyl phosphate + L-Aspartate <=> Orthophosphate + N-Carbamoyl-L-aspartate (R01397, EC 2.1.3.2). Catalysed by carbamoyl-phosphate synthase / aspartate carbamoyltransferase / dihydroorotase: GCK72_004896.
Step 3: N-Carbamoyl-L-aspartate <=> (S)-Dihydroorotate. (S)-Dihydroorotate + H2O <=> N-Carbamoyl-L-aspartate (R01993, EC 3.5.2.3). Catalysed by carbamoyl-phosphate synthase / aspartate carbamoyltransferase / dihydroorotase: GCK72_004896.
Step 4: (S)-Dihydroorotate <=> Orotate. (S)-Dihydroorotate + Quinone <=> Orotate + Hydroquinone (R01868, EC 1.3.5.2). Catalysed by dihydroorotate dehydrogenase: GCK72_001049.
Step 5: Orotate + 5-Phospho-alpha-D-ribose 1-diphosphate <=> Orotidine 5'-phosphate. Orotidine 5'-phosphate + Diphosphate <=> Orotate + 5-Phospho-alpha-D-ribose 1-diphosphate (R01870, EC 2.4.2.10). Catalysed by uridine monophosphate synthetase: GCK72_010483.
Step 6: Orotidine 5'-phosphate => UMP. Orotidine 5'-phosphate <=> UMP + CO2 (R00965, EC 4.1.1.23). Catalysed by uridine monophosphate synthetase: GCK72_010483.

Pyrimidine deoxyribonucleotide biosynthesis, UDP => dTTP (module M00938, partly present)
Step 1: UDP => dUDP. Reaction R02018 (GCK72_009383, GCK72_008884), as in step 7 of module M00053.
Step 2: dUDP <=> dUTP. Reaction R02331 (GCK72_013956, GCK72_002405), as in step 8 of module M00053.
Step 3: dUTP => dUMP. Reaction R02100. No gene is listed for this step.
Step 4: dUMP => dTMP. Reaction R02101 or R06613. No gene is listed for this step.
Step 5: dTMP => dTDP. ATP + dTMP <=> ADP + dTDP (R02094, EC 2.7.4.9). Catalysed by dTMP kinase: GCK72_004817.
Step 6: dTDP <=> dTTP. ATP + dTDP <=> ADP + dTTP (R02093, EC 2.7.4.6). Catalysed by nucleoside-diphosphate kinase: GCK72_013956, GCK72_002405.

Further reactions
  UMP => Uridine. UMP + H2O <=> Uridine + Orthophosphate (R00963, EC 3.1.3.5). Catalysed by 5'-nucleotidase: GCK72_023857.
  Uridine => UMP. ATP + Uridine <=> ADP + UMP (R00964, EC 2.7.1.48). Catalysed by uridine kinase: GCK72_014286, GCK72_025163.
  Uracil <=> Pseudouridine 5'-phosphate. Uracil + D-Ribose 5-phosphate <=> Pseudouridine 5'-phosphate + H2O (R01055, EC 4.2.1.70). Catalysed by pseudouridylate synthase: GCK72_023982; pseudouridylate synthase / pseudouridine kinase: GCK72_013022.
  Uridine => UMP. UTP + Uridine <=> UDP + UMP (R00967). Catalysed by uridine kinase: GCK72_014286, GCK72_025163.
  Uridine => UMP. GTP + Uridine <=> GDP + UMP (R00968, EC 2.7.1.48). Catalysed by uridine kinase: GCK72_014286, GCK72_025163.
  Uridine => UMP. ITP + Uridine <=> IDP + UMP (R00970). Catalysed by uridine kinase: GCK72_014286, GCK72_025163.
  Uridine <=> Uracil. Uridine + Orthophosphate <=> Uracil + alpha-D-Ribose 1-phosphate (R01876, EC 2.4.2.3). Catalysed by uridine phosphorylase: GCK72_009060.
  Uridine => UMP. dGTP + Uridine <=> dGDP + UMP (R01880). Catalysed by uridine kinase: GCK72_014286, GCK72_025163.
  Uridine => UMP. dTTP + Uridine <=> dTDP + UMP (R02097). Catalysed by uridine kinase: GCK72_014286, GCK72_025163.
  Uridine => UMP. dCTP + Uridine <=> dCDP + UMP (R02327). Catalysed by uridine kinase: GCK72_014286, GCK72_025163.
  Uridine => UMP. dUTP + Uridine <=> dUDP + UMP (R02332). Catalysed by uridine kinase: GCK72_014286, GCK72_025163.
  UDP => UMP. UDP + H2O <=> UMP + Orthophosphate (R00155, EC 3.6.1.6). Catalysed by ectonucleoside triphosphate diphosphohydrolase 5/6: GCK72_016876; soluble calcium-activated nucleotidase 1: GCK72_024807, GCK72_024085; ectonucleoside triphosphate diphosphohydrolase 4: GCK72_024495.
  dUMP => dUDP. ATP + dUMP <=> ADP + dUDP (R02098, EC 2.7.4.9). Catalysed by dTMP kinase: GCK72_004817.
  dUMP => Deoxyuridine. dUMP + H2O <=> Deoxyuridine + Orthophosphate (R02102, EC 3.1.3.5, 3.1.3.89). Catalysed by 5'-nucleotidase: GCK72_023857; 5'-deoxynucleotidase: GCK72_018859.
  Deoxyuridine => dUMP. ATP + Deoxyuridine <=> ADP + dUMP (R02099, EC 2.7.1.21). Catalysed by thymidine kinase: GCK72_014922.
  Deoxyuridine <=> Uracil. Deoxyuridine + Orthophosphate <=> Uracil + 2-Deoxy-D-ribose 1-phosphate (R02484, EC 2.4.2.3). Catalysed by uridine phosphorylase: GCK72_009060.
  dTMP => Thymidine. dTMP + H2O <=> Thymidine + Orthophosphate (R01569, EC 3.1.3.5, 3.1.3.89). Catalysed by 5'-nucleotidase: GCK72_023857; 5'-deoxynucleotidase: GCK72_018859.
  Thymidine => dTMP. ATP + Thymidine <=> ADP + dTMP (R01567, EC 2.7.1.21). Catalysed by thymidine kinase: GCK72_014922.
  Cytidine => CMP. ATP + Cytidine <=> ADP + CMP (R00513, EC 2.7.1.48). Catalysed by uridine kinase: GCK72_014286, GCK72_025163.
  CMP => Cytidine. CMP + H2O <=> Cytidine + Orthophosphate (R00511, EC 3.1.3.5, 3.1.3.91). Catalysed by 5'-nucleotidase: GCK72_023857; 7-methylguanosine nucleotidase: GCK72_010672, GCK72_012271.
  Cytidine => CMP. UTP + Cytidine <=> UDP + CMP (R00516). Catalysed by uridine kinase: GCK72_014286, GCK72_025163.
  CMP <=> CDP. ATP + CMP <=> ADP + CDP (R00512, EC 2.7.4.14). Catalysed by UMP-CMP kinase: GCK72_005408, GCK72_025470.
  dCMP => dUMP. dCMP + H2O <=> dUMP + Ammonia (R01663, EC 3.5.4.12). Catalysed by dCMP deaminase: GCK72_009275.
  dCMP => Deoxycytidine. dCMP + H2O <=> Deoxycytidine + Orthophosphate (R01664, EC 3.1.3.5, 3.1.3.89). Catalysed by 5'-nucleotidase: GCK72_023857; 5'-deoxynucleotidase: GCK72_018859.
  dCMP <=> dCDP. ATP + dCMP <=> ADP + dCDP (R01665, EC 2.7.4.14). Catalysed by UMP-CMP kinase: GCK72_005408, GCK72_025470.
  2'-Deoxy-5-hydroxymethylcytidine-5'-diphosphate => 2'-Deoxy-5-hydroxymethylcytidine-5'-triphosphate. 2'-Deoxy-5-hydroxymethylcytidine-5'-diphosphate + ATP <=> 2'-Deoxy-5-hydroxymethylcytidine-5'-triphosphate + ADP (R00139, EC 2.7.4.6). Catalysed by nucleoside-diphosphate kinase: GCK72_013956, GCK72_002405.
  Deoxycytidine => Deoxyuridine. Deoxycytidine + H2O <=> Deoxyuridine + Ammonia (R02485, EC 3.5.4.5). Catalysed by cytidine deaminase: GCK72_025357, GCK72_013969.
  Cytidine => CMP. GTP + Cytidine <=> GDP + CMP (R00517, EC 2.7.1.48). Catalysed by uridine kinase: GCK72_014286, GCK72_025163.
  Cytidine => CMP. dATP + Cytidine <=> dADP + CMP (R01548). Catalysed by uridine kinase: GCK72_014286, GCK72_025163.
  Cytidine => Uridine. Cytidine + H2O <=> Uridine + Ammonia (R01878, EC 3.5.4.5). Catalysed by cytidine deaminase: GCK72_025357, GCK72_013969.
  Cytidine => CMP. dGTP + Cytidine <=> dGDP + CMP (R02091). Catalysed by uridine kinase: GCK72_014286, GCK72_025163.
  Cytidine => CMP. dCTP + Cytidine <=> dCDP + CMP (R02371). Catalysed by uridine kinase: GCK72_014286, GCK72_025163.
  Cytidine => CMP. dUTP + Cytidine <=> dUDP + CMP (R02372). Catalysed by uridine kinase: GCK72_014286, GCK72_025163.
  P1,P4-Bis(5'-uridyl) tetraphosphate => UTP. P1,P4-Bis(5'-uridyl) tetraphosphate + H2O <=> UTP + UMP (R00969, EC 3.6.1.17). Catalysed by bis(5'-nucleosidyl)-tetraphosphatase: GCK72_001794.
  Pseudouridine => Pseudouridine 5'-phosphate. ATP + Pseudouridine <=> ADP + Pseudouridine 5'-phosphate (R03315, EC 2.7.1.83). Catalysed by pseudouridylate synthase / pseudouridine kinase: GCK72_013022.

Modules complete in this genome
  Pyrimidine degradation, uracil => beta-alanine, thymine => 3-aminoisobutanoate (M00046)
  Pyrimidine ribonucleotide biosynthesis, UMP => UDP/UTP,CDP/CTP (M00052)
  Deoxyribonucleotide biosynthesis, ADP/GDP/CDP/UDP => dATP/dGTP/dCTP/dUTP (M00053)
